Chromatin organisation > post-translational histone modification > histone methylation > JmjC-domain histone demethylase activities > histone demethylase (KDM3)
Marchantia polymorpha, MapMan bin assignment (MapMan store resource 538)

Identifier: 12.3.1.4.2
Parent bin: Chromatin organisation > post-translational histone modification > histone methylation > JmjC-domain histone demethylase activities

Genes assigned to this bin (2):
- mapoly0117s0011
- mapoly0006s0033
